IMP biosynthesis via de novo pathway in Falsibacillus albus

Class: Purine metabolism. Proteins placed by automatic annotation (unreviewed entries).

Sub-pathway: IMP from 5-formamido-1-(5-phospho-D-ribosyl)imidazole-4-carboxamide
Step 1 of 1: IMP cyclohydrolase (EC 3.5.4.10); phosphoribosylaminoimidazolecarboxamide formyltransferase (EC 2.1.2.3). Genes: purH (D9X91_21485, A0A3L7JJM2)
  IMP + H2O = 5-formamido-1-(5-phospho-D-ribosyl)imidazole-4-carboxamide [RHEA:18445]
  (6R)-10-formyltetrahydrofolate + 5-amino-1-(5-phospho-beta-D-ribosyl)imidazole-4-carboxamide = 5-formamido-1-(5-phospho-D-ribosyl)imidazole-4-carboxamide + (6S)-5,6,7,8-tetrahydrofolate [RHEA:22192]

Sub-pathway: N(1)-(5-phospho-D-ribosyl)glycinamide from 5-phospho-alpha-D-ribose 1-diphosphate
Step 1 of 2: amidophosphoribosyltransferase (EC 2.4.2.14). Genes: purF (D9X91_21470, A0A3L7JIQ5)
  5-phospho-beta-D-ribosylamine + L-glutamate + diphosphate = 5-phospho-alpha-D-ribose 1-diphosphate + L-glutamine + H2O [RHEA:14905]
Step 2 of 2: phosphoribosylamine--glycine ligase (EC 6.3.4.13). Genes: purD (D9X91_21490, A0A3L7JLZ5)
  5-phospho-beta-D-ribosylamine + glycine + ATP = N(1)-(5-phospho-beta-D-ribosyl)glycinamide + ADP + phosphate + H(+) [RHEA:17453]

Sub-pathway: N(2)-formyl-N(1)-(5-phospho-D-ribosyl)glycinamide from N(1)-(5-phospho-D-ribosyl)glycinamide (10-formyl THF route)
Step 1 of 1: phosphoribosylglycinamide formyltransferase 1 (EC 2.1.2.2). Genes: purN (D9X91_21480, A0A3L7JKM7)
  N(1)-(5-phospho-beta-D-ribosyl)glycinamide + (6R)-10-formyltetrahydrofolate = N(2)-formyl-N(1)-(5-phospho-beta-D-ribosyl)glycinamide + (6S)-5,6,7,8-tetrahydrofolate + H(+) [RHEA:15053]

Sub-pathway: 5-amino-1-(5-phospho-D-ribosyl)imidazole from N(2)-formyl-N(1)-(5-phospho-D-ribosyl)glycinamide
Step 1 of 2: phosphoribosylformylglycinamidine synthase (EC 6.3.5.3). Genes: purL (D9X91_21465, A0A3L7JIW6), purS (D9X91_21455, A0A3L7JJP0)
  N(2)-formyl-N(1)-(5-phospho-beta-D-ribosyl)glycinamide + L-glutamine + ATP + H2O = 2-formamido-N(1)-(5-O-phospho-beta-D-ribosyl)acetamidine + L-glutamate + ADP + phosphate + H(+) [RHEA:17129]
Step 1 of 2: phosphoribosylformylglycinamidine synthase (EC 6.3.5.3); glutaminase (EC 3.5.1.2). Genes: purQ (D9X91_21460, A0A3L7JK27)
  N(2)-formyl-N(1)-(5-phospho-beta-D-ribosyl)glycinamide + L-glutamine + ATP + H2O = 2-formamido-N(1)-(5-O-phospho-beta-D-ribosyl)acetamidine + L-glutamate + ADP + phosphate + H(+) [RHEA:17129]
  L-glutamine + H2O = L-glutamate + NH4(+) [RHEA:15889]
Step 2 of 2: phosphoribosylformylglycinamidine cyclo-ligase (EC 6.3.3.1). Genes: purM (D9X91_21475, A0A3L7JIQ4)
  2-formamido-N(1)-(5-O-phospho-beta-D-ribosyl)acetamidine + ATP = 5-amino-1-(5-phospho-beta-D-ribosyl)imidazole + ADP + phosphate + H(+) [RHEA:23032]

Sub-pathway: 5-amino-1-(5-phospho-D-ribosyl)imidazole-4-carboxylate from 5-amino-1-(5-phospho-D-ribosyl)imidazole (N5-CAIR route)
Step 1 of 2: 5-(carboxyamino)imidazole ribonucleotide synthase (EC 6.3.4.18). Genes: purK (D9X91_21440, A0A3L7JIR4)
  5-amino-1-(5-phospho-beta-D-ribosyl)imidazole + hydrogencarbonate + ATP = 5-carboxyamino-1-(5-phospho-D-ribosyl)imidazole + ADP + phosphate + 2 H(+) [RHEA:19317]
Step 2 of 2: 5-(carboxyamino)imidazole ribonucleotide mutase (EC 5.4.99.18). Genes: purE (D9X91_21435, A0A3L7JLY4)
  5-carboxyamino-1-(5-phospho-D-ribosyl)imidazole + H(+) = 5-amino-1-(5-phospho-D-ribosyl)imidazole-4-carboxylate [RHEA:13193]

Sub-pathway: 5-amino-1-(5-phospho-D-ribosyl)imidazole-4-carboxamide from 5-amino-1-(5-phospho-D-ribosyl)imidazole-4-carboxylate
Step 1 of 2: phosphoribosylaminoimidazolesuccinocarboxamide synthase (EC 6.3.2.6). Genes: purC (D9X91_21450, A0A3L7JIX9)
  5-amino-1-(5-phospho-D-ribosyl)imidazole-4-carboxylate + L-aspartate + ATP = (2S)-2-[5-amino-1-(5-phospho-beta-D-ribosyl)imidazole-4-carboxamido]succinate + ADP + phosphate + 2 H(+) [RHEA:22628]
Step 2 of 2: adenylosuccinate lyase (EC 4.3.2.2). Genes: purB (D9X91_21445, A0A3L7JQ42)
  N(6)-(1,2-dicarboxyethyl)-AMP = fumarate + AMP [RHEA:16853]
  (2S)-2-[5-amino-1-(5-phospho-beta-D-ribosyl)imidazole-4-carboxamido]succinate = 5-amino-1-(5-phospho-beta-D-ribosyl)imidazole-4-carboxamide + fumarate [RHEA:23920]
